# Vancomycin resistance - Serratia quinivorans
KEGG pathway squ01502
Organism: Serratia quinivorans (Prokaryotes > Bacteria > Enterobacteria > Serratia)
Derived from the reference map by orthology, which does not show that the pathway is active here.
Only part of this genome's gene assignments is listed here.
Class: Human Diseases > Drug resistance: antimicrobial

Genes
mraY (E4343_12810): phospho-N-acetylmuramoyl-pentapeptide-transferase [K01000; EC 2.7.8.13]
alr (E4343_02345): alanine racemase [K01775; EC 5.1.1.1]
alr (E4343_18545): alanine racemase [K01775; EC 5.1.1.1]
ddlA (E4343_09320): D-alanine--D-alanine ligase [K01921; EC 6.3.2.4]
E4343_12785: D-alanine--D-alanine ligase [K01921; EC 6.3.2.4]
murF (E4343_12815): UDP-N-acetylmuramoyl-tripeptide--D-alanyl-D-alanine ligase [K01929; EC 6.3.2.10]
murG (E4343_12795): undecaprenyldiphospho-muramoylpentapeptide beta-N-acetylglucosaminyltransferase [K02563; EC 2.4.1.227]
ddpX (E4343_04465): D-alanyl-D-alanine dipeptidase [K08641; EC 3.4.13.22]
